Isopentenyl diphosphate biosynthesis via DXP pathway in Mycolicibacterium sarraceniae

Class: Isoprenoid biosynthesis. Proteins placed by automatic annotation (unreviewed entries).

Sub-pathway: isopentenyl diphosphate from 1-deoxy-D-xylulose 5-phosphate
Step 1 of 6: 1-deoxy-D-xylulose-5-phosphate reductoisomerase (EC 1.1.1.267). Genes: dxr (MSAR_31840, A0A7I7STA8)
  2-C-methyl-D-erythritol 4-phosphate + NADP(+) = 1-deoxy-D-xylulose 5-phosphate + NADPH + H(+) [RHEA:13717]
Step 2 of 6: 2-C-methyl-D-erythritol 4-phosphate cytidylyltransferase (EC 2.7.7.60). Genes: ispD (MSAR_11140, A0A7I7SMH8)
  2-C-methyl-D-erythritol 4-phosphate + CTP + H(+) = 4-CDP-2-C-methyl-D-erythritol + diphosphate [RHEA:13429]
Step 3 of 6: 4-(cytidine 5'-diphospho)-2-C-methyl-D-erythritol kinase (EC 2.7.1.148). Genes: ispE (MSAR_06860, A0A7I7SLZ5)
  4-CDP-2-C-methyl-D-erythritol + ATP = 4-CDP-2-C-methyl-D-erythritol 2-phosphate + ADP + H(+) [RHEA:18437]
Step 4 of 6: 2-C-methyl-D-erythritol 2,4-cyclodiphosphate synthase (EC 4.6.1.12). Genes: ispF (MSAR_11130, A0A7I7SLV2)
  4-CDP-2-C-methyl-D-erythritol 2-phosphate = 2-C-methyl-D-erythritol 2,4-cyclic diphosphate + CMP [RHEA:23864]
Step 5 of 6: (E)-4-hydroxy-3-methylbut-2-enyl-diphosphate synthase (flavodoxin) (EC 1.17.7.3). Genes: ispG (MSAR_31860, A0A7I7STU6)
  (2E)-4-hydroxy-3-methylbut-2-enyl diphosphate + oxidized [flavodoxin] + H2O + 2 H(+) = 2-C-methyl-D-erythritol 2,4-cyclic diphosphate + reduced [flavodoxin] [RHEA:43604]
Step 6 of 6: 4-hydroxy-3-methylbut-2-enyl diphosphate reductase (EC 1.17.7.4). Genes: ispH (MSAR_27050, A0A7I7STR6)
  isopentenyl diphosphate + 2 oxidized [2Fe-2S]-[ferredoxin] + H2O = (2E)-4-hydroxy-3-methylbut-2-enyl diphosphate + 2 reduced [2Fe-2S]-[ferredoxin] + 2 H(+) [RHEA:24488]
  dimethylallyl diphosphate + 2 oxidized [2Fe-2S]-[ferredoxin] + H2O = (2E)-4-hydroxy-3-methylbut-2-enyl diphosphate + 2 reduced [2Fe-2S]-[ferredoxin] + 2 H(+) [RHEA:24825]
